Nucleotide salvage pathway in Coprococcus comes ERR1022290
Subsystem of AGORA2 Coprococcus comes ERR1022290, a genome-scale metabolic model of Coprococcus comes ERR1022290, version 2.01. It holds 4 reactions and 3 genes.

reaction | equation | compartment | EC | gene rule | PMID
ADPT: Adenine Phosphoribosyltransferase | Adenine + 5-Phospho-alpha-D-ribose 1-diphosphate → AMP + Diphosphate | cytosol | 2.4.2.7, 2.4.2.8 | ERR1022290.contigs.RAST.CDS.1337 | -
GUAPRT: Guanine Phosphoribosyltransferase | Guanine + 5-Phospho-alpha-D-ribose 1-diphosphate → GMP + Diphosphate | cytosol | 2.4.2.22, 2.4.2.7, 2.4.2.8 | ERR1022290.contigs.RAST.CDS.2243 | -
HXPRT: Hypoxanthine Phosphoribosyltransferase (Hypoxanthine) | Hypoxanthine + 5-Phospho-alpha-D-ribose 1-diphosphate → IMP + Diphosphate | cytosol | 2.4.2.8 | ERR1022290.contigs.RAST.CDS.2243 | -
UPPRT: uracil phosphoribosyltransferase | 5-Phospho-alpha-D-ribose 1-diphosphate + uracil → Diphosphate + UMP | cytosol | 2.4.2.9 | ERR1022290.contigs.RAST.CDS.2153 and unknown gene | -

Genes: ERR1022290.contigs.RAST.CDS.1337, ERR1022290.contigs.RAST.CDS.2243, ERR1022290.contigs.RAST.CDS.2153